A KEGG organism pathway
Organism: Mariniplasma anaerobium (Prokaryotes > Bacteria > Mycoplasmatota > Mariniplasma)
Projected from a reference pathway through KEGG orthologs, so not all of it need apply to this organism.

## Reactions
di-trans,poly-cis-Undecaprenyl diphosphate => di-trans,poly-cis-Undecaprenyl phosphate. di-trans,poly-cis-Undecaprenyl diphosphate + H2O <=> di-trans,poly-cis-Undecaprenyl phosphate + Orthophosphate (R05627, EC 3.6.1.27). Catalysed by undecaprenyl-diphosphatase: uppP2 (MPAN_000120).
Phosphatidylglycerol + Glc2-DAG => GroP-Glc2DAG. Phosphatidylglycerol + Glc2-DAG <=> 1,2-Diacyl-sn-glycerol + GroP-Glc2DAG (R12900, EC 2.7.8.20). Catalysed by lipoteichoic acid synthase: MPAN_000100, MPAN_013590.
Phosphatidylglycerol + GroP-Glc2DAG => Polyglycerolphosphate lipoteichoic acid. n Phosphatidylglycerol + GroP-Glc2DAG <=> n 1,2-Diacyl-sn-glycerol + Polyglycerolphosphate lipoteichoic acid (R12901). Catalysed by lipoteichoic acid synthase: MPAN_000100, MPAN_013590.
Phosphatidylglycerol + GroP-Gal-Glc-DAG => Polyglycerolphosphate lipoteichoic acid. n Phosphatidylglycerol + GroP-Gal-Glc-DAG <=> n 1,2-Diacyl-sn-glycerol + Polyglycerolphosphate lipoteichoic acid (R12813). Catalysed by lipoteichoic acid synthase: MPAN_000100, MPAN_013590.

The pathway described above: Teichoic acid biosynthesis - Mariniplasma anaerobium
KEGG pathway manr00552
Class: Metabolism > Glycan biosynthesis and metabolism

Teichoic acids (TAs) are a class of cell surface glycopolymers found in the cell wall of Gram-positive bacteria. They are anionic polymers consisting of glycerol phosphate (GroP) or ribitol phosphate (RboP) repeat units linked by phosphodiester bonds. There are two types of teichoic acids: wall teichoic acid (WTA), which is attached to peptidoglycan by a disaccharide linkage unit, and lipoteichoic acid (LTA), which is attached to the plasma membrane by the Glc-DAG anchor. The repat units of both WTA and LTA may further be modified by glycosyl residues and/or D-alanine esters, generating structural variations.
